EMBL GEMs Aestuariibacter salexigens DSM 15300, a genome-scale metabolic model of Aestuariibacter salexigens DSM 15300: subsystems with one or two reactions
The model file names no subsystems; reactions are grouped by the subsystem or pathway that their identifiers have in BiGG, VMH, KEGG or MetaCyc, so a group may be only a fragment of its pathway.

1 2 Propanediol Catabolism
- (R)-Propane-1,2-diol -> H2O + Propanal in the cytosol. R Propane 1 2 diol dehydratase, no gene assigned.
- H+ + NADH + Propanal <-> NAD+ + 1-Propanol in the cytosol. Alcohol dehydrogenase Propanal (EC 1.1.1.202), no gene assigned.

Aromatic Acid Breakdown
- H+ [periplasm] + 3 Hydroxyphenylacetic acid [periplasm] -> H+ [cytosol] + 3 Hydroxyphenylacetic acid [cytosol]. HPA permease, encoded by WP_026375263.1.
- H+ + NADH + O2 + 3 Hydroxyphenylacetic acid -> H2O + NAD+ + 3-4-Dihydroxyphenylacetate in the cytosol. HPA monooxygenase (EC 1.14.14.9), no gene assigned.

Benzoate degradation
- CoA + 3-Oxoadipyl-CoA -> Acetyl-CoA + Succinyl-CoA in the cytosol. 3-oxoadipyl-CoA thiolase (EC 2.3.1.174), no gene assigned.

Lipids
- Acetyl-CoA + Decanoyl CoA <-> 3-Oxododecanoyl-CoA + CoA in the cytosol. Acetyl CoA C acyltransferase  decanoyl CoA (EC 2.3.1.16), no gene assigned.
- NAD+ + Decanoyl CoA <-> Trans-Dec-2-enoyl-CoA + H+ + NADH in the cytosol. Acyl CoA dehydrogenase  decanoyl CoA (EC 1.1.1, 1.3.99.3), encoded by WP_026374725.1 or WP_026376005.1.

Vitamins and Cofactor Biosynthesis
- CoA + H2O -> 2 H+ + Pantetheine 4'-phosphate + Adenosine 3',5'-bisphosphate in the cytosol. Acyl Carrier Protein Synthase (EC 3.6.1.-), encoded by WP_026374769.1.

Coenzymes and prosthetic groups
- 5-amino-1-(5-phospho-D-ribosyl)imidazole + H2O -> 4-Amino-5-hydroxymethyl-2-methylpyrimidine + Glycolaldehyde + 0.5 O2 + Phosphate in the cytosol. 4 amino 5 hydroxymethyl 2 methylpyrimidine synthetase, no gene assigned.

IMP Biosynthesis
- 5-amino-1-(5-phospho-D-ribosyl)imidazole + CO2 <-> 5-amino-1-(5-phospho-D-ribosyl)imidazole-4-carboxylate + H+ in the cytosol. Phosphoribosylaminoimidazole carboxylase (EC 4.1.1.21), encoded by WP_026376425.1 and WP_026376426.1.

Stickland Reaction
- 2-Oxoglutarate + D-Alanine <-> D-Glutamate + Pyruvate in the cytosol. D-alanine transaminase (EC 2.6.1.21), encoded by WP_026374820.1.

Glycerolipid metabolism
- D-Glyceraldehyde + H+ + NADPH -> Glycerol + NADP+ in the cytosol. Alcohol dehydrogenase  glycerol  NADP (EC 1.1.1.72), encoded by WP_026376760.1.
- D-Glyceraldehyde + H2O + NAD+ -> (R)-Glycerate + 2 H+ + NADH in the cytosol. D-Glyceraldehyde dehydrogenase (EC 1.2.1.3), encoded by WP_026376419.1.

Redox Metabolism
- Hydrogen peroxide + Methanol -> Formaldehyde + 2 H2O in the cytosol. Peroxidase (multiple substrates) (EC 1.11.1.7), no gene assigned.
- Formaldehyde + H2O + NAD+ -> Formate + 2 H+ + NADH in the cytosol. Aldehyde dehydrogenase  formaldehyde  NAD (EC 1.2.1.46), encoded by WP_026375962.1.

Starch metabolism
- 199 H2O + Amylose (n=300 repeat units, alpha-1,4-glc) -> 100 D-Glucose + 100 Maltose in the extracellular space. Amylose hydrolysis by alpha-1,4-amylase, encoded by WP_034474187.1.

Sulfur metabolism
- Adenosine 5'-phosphosulfate + Reduced thioredoxin -> AMP + 2 H+ + Sulfite + Oxidized thioredoxin in the cytosol. Adenosine 5'-phosphosulfate reductase; (EC 1.8.4.10), encoded by WP_026377281.1.
- 5 H+ + 3 NADPH + Sulfite -> 3 H2O + Hydrogen sulfide + 3 NADP+ in the cytosol. Sulfite reductase (NADPH2) (EC 1.8.1.2), encoded by WP_026376837.1 and WP_026376838.1.

Urea cycle/amino group metabolism
- L-Arginine + H2O -> Ornithine + Urea in the cytosol. Arginase (EC 3.5.3.1), no gene assigned.

Starch and sucrose metabolism
- H2O + Cellobiose -> 2 D-Glucose in the cytosol. Beta-glucosidase (EC 3.2.1.74), encoded by WP_051275525.1.

Cellulose Metabolism
- 2 H2O + Cellulose (n=6 repeating units) -> 3 Cellobiose in the cytosol. Celluase, no gene assigned.
- 124 H2O + Celluose (n=500 repeating units, beta-1,4 glc) -> 125 Cellulose (n=4 repeating units) in the extracellular space. Endoglucanase (beta-1,4 glc) (extracellular), encoded by WP_051275475.1.

Other Amino Acid Metabolism
- Choline + NAD+ -> Betaine aldehyde + H+ + NADH in the cytosol. Choline dehydrogenase (EC 1.1.1.1), encoded by WP_026375969.1 or WP_026376456.1 or WP_084407273.1.
- L-Alanine + Reduced glutathione -> Cys-Gly + 5 L Glutamyl L alanine in the cytosol. G glutamyltransferase (EC 2.3.2.2), encoded by WP_026374853.1 and WP_034475188.1.

Folate biosynthesis
- Dihydroneopterin -> Glycolaldehyde + 2 Amino 4 hydroxy 6 hydroxymethyl 7 8 dihydropteridine in the cytosol. Dihydroneopterin aldolase, encoded by WP_034474877.1.
- 4-Aminobenzoate + 2 Amino 4 hydroxy 6 hydroxymethyl 7 8 dihydropteridine -> Dihydropteroate + H2O in the cytosol. Dihydropteroate synthase, encoded by WP_026375120.1.

Riboflavin metabolism
- GTP + 3 H2O -> Formate + 2 H+ + Diphosphate + 2 5 Diamino 6 hydroxy 4 5 phosphoribosylamino pyrimidine in the cytosol. GTP cyclohydrolase II, encoded by WP_026376582.1 or WP_026376967.1.
- H+ + H2O + 2 5 Diamino 6 hydroxy 4 5 phosphoribosylamino pyrimidine -> 5-Amino-6-(5'-phosphoribosylamino)uracil + Ammonium in the cytosol. Diaminohydroxyphosphoribosylaminopyrimidine deaminase, no gene assigned.

Valine, leucine and isoleucine degradation
- H2O + 2-Methylprop-2-enoyl-CoA -> (S)-3-Hydroxyisobutyryl-CoA in the cytosol. 3-hydroxyacyl-CoA dehydratase (3-hydroxyisobutyryl-CoA) (mitochondria) (EC 4.2.1.17), no gene assigned.

Fatty acid synthesis
- Dodecanoyl-ACP (n-C12:0ACP) + 3 H+ + Malonyl-[acyl-carrier protein] + 2 NADPH -> Acyl carrier protein + CO2 + H2O + Myristoyl-ACP (n-C14:0ACP) + 2 NADP+ in the cytosol. Fatty acid biosynthesis (n-C14:0), no gene assigned.

Methane metabolism
- Formate + NAD+ -> CO2 + NADH in the cytosol. Formate dehydrogenase (EC 1.2.1.2), encoded by WP_026374911.1 and WP_051275282.1.

TCA cycle
- Fumarate + Menaquinol 6 -> Succinate + Menaquinone 6 in the cytosol. FRD5 (EC 1.3.99.1), no gene assigned.
- NAD+ + Dihydrolipoamide -> H+ + NADH + Lipoamide in the cytosol. Pyruvate dehydrogenase (dihydrolipoamide dehydrogenase) reversible (EC 1.8.1.4), no gene assigned.

Membrane Metabolism
- 5 L Glutamyl L alanine -> L-Alanine + 5-Oxoproline in the cytosol. GGLUCT2, no gene assigned.

Glyoxylate Metabolism
- ATP + (R)-Glycerate -> 3-Phospho-D-glycerate + ADP + H+ in the cytosol. Glycerate kinase (EC 2.7.1.31), encoded by WP_026374999.1.

Glycogen Metabolism
- 1124 H2O + Glycogen (n=1500 repeat units) (glc alpha 1,4/6 glc) -> 750 D-Glucose + 375 Maltose in the extracellular space. Glycogen hydrolysis by samylases, encoded by WP_034474187.1.

Calvin cycle/Pentose phosphate pathway
- (R)-S-Lactoylglutathione <-> Reduced glutathione + Methylglyoxal in the cytosol. Glyoxalase I; Ni-dependent (EC 4.4.1.5), encoded by WP_026375501.1.

Purine metabolism
- Guanosine + H2O -> Guanine + D-Ribose in the cytosol. Gnnuc (EC 3.2.2.8), encoded by WP_026377374.1.

Glutathione metabolism
- 2 Reduced glutathione + Hydrogen peroxide -> Oxidized glutathione + 2 H2O in the cytosol. Glutathione peridoxase (EC 1.11.1.9), encoded by WP_026374848.1 or WP_026375054.1.
- ATP + 2 H2O + 5-Oxoproline -> ADP + L-Glutamate + H+ + Phosphate in the cytosol. 5-Oxoproline amidohydrolase (ATP-hydrolysing) (ir) (EC 3.5.2.9), encoded by WP_026376555.1 or WP_026376556.1.

Terpenoid backbone biosynthesis
- Hydroxymethylglutaryl CoA -> Acetoacetate + Acetyl-CoA in the cytosol. Hydroxymethylglutaryl-CoA lyase (EC 4.1.3.4), encoded by WP_026374715.1 or WP_026376557.1.

Citrate cycle (TCA cycle)
- Isocitrate + NAD+ <-> 2-Oxoglutarate + CO2 + NADH in the cytosol. Isocitrate dehydrogenase (NAD) (EC 1.1.1.41), encoded by WP_026375705.1.

Pyrimidine metabolism
- Cytidine + ITP -> CMP + H+ + IDP in the cytosol. ITP:cytidine 5'-phosphotransferase (EC 2.7.1.48), encoded by WP_026376767.1.
- ITP + Uridine -> H+ + IDP + UMP in the cytosol. Uridine kinase (ITP:Uridine) (EC 2.7.1.48), encoded by WP_026376767.1.

Channel-type facilitator
- Potassium [cytosol] + H+ [extracellular space] -> H+ [cytosol] + Potassium [extracellular space]. Potassium transport out via proton antiport, encoded by WP_026375241.1 or WP_026375243.1 or WP_026375247.1 or WP_034474449.1 or WP_051275330.1.

Respiratory chain
- D-Lactate + Menaquinone 6 -> Pyruvate + Menaquinol 6 in the cytosol. LDH D1, encoded by WP_026377182.1.

Laminarine Metabolism
- 14 H2O + Laminarin (n=30 repeat units, beta -1,3 glc) -> 15 Laminaribiose in the extracellular space. Laminarinase (extracellular), encoded by WP_051275335.1.

Polyprenyl Metabolism
- 2-C-methyl-D-erythritol 2,4-cyclodiphosphate + H+ -> 1-hydroxy-2-methyl-2-(E)-butenyl 4-diphosphate + H2O in the cytosol. 2C-methyl-D-erythritol 2,4 cyclodiphosphate dehydratase, encoded by WP_026377234.1.

Inositol Metabolism
- CoA + Malonate semialdehyde + NAD+ -> Acetyl-CoA + CO2 + NADH in the cytosol. Methylmalonate-semialdehyde dehydrogenase (malonic semialdehyde) (EC 1.2.1.27), no gene assigned.

Propanoate metabolism
- CoA + NAD+ + (S)-Methylmalonate semialdehyde -> CO2 + NADH + Propanoyl-CoA in the cytosol. (S)-Methylmalonate semialdehyde:NAD+ oxidoreductase (CoA-propanoylating) (EC 1.2.1.27), encoded by WP_026374724.1.

Other
- H+ + Ammonia <-> Ammonium in the cytosol. Ammomnium proton dissociation, spontaneous (no gene).

Biomass and maintenance functions
- ATP + H2O -> ADP + H+ + Phosphate in the cytosol. Nucleoside-triphosphatase (ATP) (EC 3.6.4.9), encoded by WP_026374602.1 or WP_026375121.1 or WP_026376936.1.
- ATP + H2O -> ADP + H+ + Phosphate in the cytosol. ATP maintenance requirement (EC 3.6.1.15, 3.6.1.3, 3.6.1.5), spontaneous (no gene).

Nitrite metabolism
- Nitrate + Reduced thioredoxin -> H2O + Nitrite + Oxidized thioredoxin in the cytosol. NTRARz, encoded by WP_026375505.1.

Gluconeogenesis
- H+ + Pyruvate + Lipoamide -> CO2 + S-Acetyldihydrolipoamide in the cytosol. Pyruvate dehydrogenase (lipoamide) (EC 1.2.4.1), encoded by WP_026375959.1.
- CoA + S-Acetyldihydrolipoamide <-> Acetyl-CoA + Dihydrolipoamide in the cytosol. Pyruvate dehydrogenase (dihydrolipoamide) reversible (EC 2.3.1.12), no gene assigned.

Respiration
- ATP + Diphosphate -> ADP + Inorganic triphosphate in the cytosol. Polyphosphate kinase, encoded by WP_026374589.1 or WP_026377422.1.
- ATP + Phosphate -> ADP + Diphosphate in the cytosol. Polyphosphate kinase, encoded by WP_026374589.1 or WP_026377422.1.

Vitamin B6 metabolism
- O2 + Pyridoxine -> Hydrogen peroxide + Pyridoxal in the cytosol. Pyridoxine oxidase (EC 1.4.3.5), encoded by WP_051275579.1 or WP_084407372.1.

Pentose and glucuronate interconversions
- H+ [extracellular space] + Ribitol [extracellular space] -> H+ [cytosol] + Ribitol [cytosol]. Ribitol transport in via proton symporter, no gene assigned.
- NAD+ + Ribitol <-> H+ + NADH + D-Ribulose in the cytosol. Ribitol dehydrogenase (EC 1.1.1.56), no gene assigned.

Secondary transporters
- H+ [extracellular space] + D-Sorbitol [extracellular space] -> H+ [cytosol] + D-Sorbitol [cytosol]. D sorbitol transport in via proton symport, encoded by WP_026377350.1.

Alanine, aspartate and glutamate metabolism
- Pyruvate + L-Serine <-> L-Alanine + Hydroxypyruvate in the cytosol. Serine-pyruvate aminotransferase (EC 2.6.1.51), no gene assigned.

Oxidoreduction of electron transfer metabolites
- H+ + NADPH + Succinyl-CoA <-> CoA + NADP+ + Succinic semialdehyde in the cytosol. Succinyl-coA reductase (NADPH) (EC 1.2.1.76), encoded by WP_026375838.1.

Phosphate and sulfur
- 4 H+ + 3 NADPH + Sulfite -> 3 H2O + Hydrogen sulfide + 3 NADP+ in the cytosol. Sulfite reductase  NADPH2 (EC 1.8.1.2), encoded by WP_026376043.1.

Lipopolysaccharide biosynthesis
- DTDP-L-rhamnose + NADP+ <-> DTDP-4-dehydro-6-deoxy-L-mannose + H+ + NADPH in the cytosol. DTDP-4-dehydrorhamnose reductase (EC 1.1.1.133), encoded by WP_026377121.1.

Cofactor and Prosthetic Group Metabolism
- Hydrogen peroxide + Reduced thioredoxin -> 2 H2O + Oxidized thioredoxin in the cytosol. Hydrogen peroxide reductase (thioredoxin) (EC 1.11.1.16), encoded by (WP_026374612.1 and WP_034474863.1) or (WP_026374979.1 and WP_026376323.1) or (WP_026374979.1 and WP_026376432.1).

Nucleotide interconversion
- DUMP + Reduced FMN + 5,10-Methylenetetrahydrofolate -> DTMP + FMN + 5,6,7,8-Tetrahydrofolate in the cytosol. TMDSf (EC 2.1.1.45), no gene assigned.

Tryptophan metabolism
- 2-Oxoglutarate + L-Tryptophan <-> L-Glutamate + Indolepyruvate in the cytosol. Tryptophan transaminase (EC 2.6.1.27), encoded by WP_026374841.1.

Nucleotides and nucleic acids
- 2 H2O + O2 + Urate -> Allantoin + CO2 + Hydrogen peroxide in the cytosol. Uricase (EC 1.7.3.3), no gene assigned.